One subsystem of AGORA2 Micrococcus luteus RIT305, a genome-scale metabolic model of Micrococcus luteus RIT305, version 2.01: 25 reactions and 9 genes.
Reactions are grouped by the subsystem they have in other AGORA2 strains.

- 2-Octaprenyl-3-methyl-6-methoxy-1,4-benzoquinone + NADPH + O2 => H2O + NADP+ + 2-Octaprenyl-3-methyl-5-hydroxy-6-methoxy-1,4-benzoquinone in the cytoplasm. oxidoreductase (EC 1.14.13.-), no gene assigned.
- S-Adenosyl-L-methionine + 2-Octaprenyl-3-methyl-5-hydroxy-6-methoxy-1,4-benzoquinone <=> S-Adenosyl-L-homocysteine + Ubiquinone-8 in the cytoplasm. 3-demethylubiquinone-9 3-o-methyltransferase (EC 2.1.1.64), no gene assigned.
- S-Adenosyl-L-homocysteine + H+ + Menaquinone 7 => 2-Demethylmenaquinone 7 + S-Adenosyl-L-methionine in the cytoplasm. S-adenosylmethione:2-demthylmenaquinone methyltransferase (menaquinone 7), reversed (EC 2.1.1.163), no gene assigned.
- 2-Demethylmenaquinone 7 + CO2 + NADH + Diphosphate => 1,4-Dihydroxy-2-naphthoate + all-trans-Heptaprenyl diphosphate + NAD+ in the cytoplasm. 1,4-dihydroxy-2-naphthoate polyprenyltransferase (EC 2.5.1.74), no gene assigned.
- 1,4-Dihydroxy-2-naphthoate + H+ + all-trans-Octaprenyl diphosphate => 2-Demethylmenaquinol 8 + CO2 + Diphosphate in the cytoplasm. 1,4-dihydroxy-2-naphthoate octaprenyltransferase (EC 2.5.1.74), no gene assigned.
- 2-Demethylmenaquinol 8 + S-Adenosyl-L-methionine => S-Adenosyl-L-homocysteine + H+ + Menaquinol 8 in the cytoplasm. S-adenosylmethione:2-demthylmenaquinole methyltransferase (menaquinone 8) (EC 2.1.1.163), no gene assigned.
- 2-Demethylmenaquinone 8 + S-Adenosyl-L-methionine => S-Adenosyl-L-homocysteine + H+ + Menaquinone 8 in the cytoplasm. S-adenosylmethione:2-demthylmenaquinone methyltransferase (menaquinone 8), no gene assigned.
- 2-Octaprenyl-3-methyl-5-hydroxy-6-methoxy-1,4-benzoquinol + S-Adenosyl-L-methionine => S-Adenosyl-L-homocysteine + H+ + Ubiquinol-8 in the cytoplasm. 3-Dimethylubiquinonol 3-methyltransferase (EC 2.1.1.64), no gene assigned.
- 2-Octaprenyl-6-hydroxyphenol + S-Adenosyl-L-methionine => 2-Octaprenyl-6-methoxyphenol + S-Adenosyl-L-homocysteine + H+ in the cytoplasm. 2-octaprenyl-6-hydroxyphenol methylase (EC 2.1.1.222, 2.1.1.64), no gene assigned.
- 2-Octaprenyl-6-methoxyphenol + O2 => 2-Octaprenyl-6-methoxy-1,4-benzoquinone + H2O in the cytoplasm. 2-octaprenyl-6-methoxyphenol hydroxylase (EC 1.14.13.-), no gene assigned.
- 2-Octaprenyl-6-methoxyphenol + 2 ATP + 3 H2O + NAD+ => 2-Octaprenyl-6-methoxy-1,4-benzoquinol + 2 ADP + 3 H+ + NADH + 2 phosphate in the cytoplasm. 2-octaprenyl-6-methoxyphenol hydroxylase (anaerobic) (EC 1.14.13.-), no gene assigned.
- 2-Octaprenyl-6-methoxy-1,4-benzoquinol + S-Adenosyl-L-methionine => 2-Octaprenyl-3-methyl-6-methoxy- 1,4-benzoquinol + S-Adenosyl-L-homocysteine + H+ in the cytoplasm. 2-Octaprenyl-6-methoxy-benzoquinol methylase (EC 2.1.1.201), no gene assigned.
- 2-Octaprenyl-3-methyl-6-methoxy- 1,4-benzoquinol + 2 ATP + 3 H2O + NAD+ => 2-Octaprenyl-3-methyl-5-hydroxy-6-methoxy-1,4-benzoquinol + 2 ADP + 3 H+ + NADH + 2 phosphate in the cytoplasm. 2-Octaprenyl-3-methyl-6-methoxy-1,4-benzoquinol hydroxylase (anaerobic) (EC 1.14.13.-), no gene assigned.
- chorismate => 4-hydroxybenzoate + Pyruvate in the cytoplasm. Chorismate pyruvate lyase (EC 4.1.3.40), no gene assigned.
- 4-hydroxybenzoate + all-trans-Octaprenyl diphosphate => 3-Octaprenyl-4-hydroxybenzoate + Diphosphate in the cytoplasm. Hydroxybenzoate octaprenyltransferase (EC 2.5.1.39), no gene assigned.
- 3-Octaprenyl-4-hydroxybenzoate + H+ => 2-Octaprenylphenol + CO2 in the cytoplasm. Octaprenyl-hydroxybenzoate decarboxylase (EC 4.1.1.-), no gene assigned.
- 2-Octaprenylphenol + 0.5 O2 => 2-Octaprenyl-6-hydroxyphenol in the cytoplasm. 2-Octaprenylphenol hydroxylase, no gene assigned.
- 2-Octaprenylphenol + 2 ATP + 3 H2O + NAD+ => 2-Octaprenyl-6-hydroxyphenol + 2 ADP + 3 H+ + NADH + 2 phosphate in the cytoplasm. 2-Octaprenylphenol hydroxylase (anaerobic), no gene assigned.
- 2-Oxoglutarate + H+ + Isochorismate <=> 2-Succinyl-6-hydroxy-2,4-cyclohexadiene-1-carboxylate + CO2 + Pyruvate in the cytoplasm. 2 succinyl 6 hydroxy 2 4 cyclohexadiene 1 carboxylate synthase (EC 4.2.99.20, 2.2.1.9), no gene assigned.
- 2-Succinyl-6-hydroxy-2,4-cyclohexadiene-1-carboxylate => H2O + o-Succinylbenzoate in the cytoplasm. O-succinylbenzoate-CoA synthase (EC 4.2.1.-), encoded by Micrococcus_luteus_RIT305__.RAST.CDS.1189 or Micrococcus_luteus_RIT305__.RAST.CDS.1214.
- ATP + CoA + o-Succinylbenzoate => AMP + Diphosphate + O-Succinylbenzoyl-CoA in the cytoplasm. o-succinylbenzoate-CoA ligase (EC 6.2.1.26), encoded by Micrococcus_luteus_RIT305__.RAST.CDS.1201 or Micrococcus_luteus_RIT305__.RAST.CDS.1202.
- H+ + O-Succinylbenzoyl-CoA => 1,4-Dihydroxy-2-naphthoyl-CoA + H2O in the cytoplasm. 1,4-dihydroxy-2-naphthoyl-CoA synthase, encoded by Micrococcus_luteus_RIT305__.RAST.CDS.1204 or Micrococcus_luteus_RIT305__.RAST.CDS.1199.
- O-Succinylbenzoyl-CoA => CoA + 1,4-Dihydroxy-2-naphthoate in the cytoplasm. naphthoate synthase (EC 4.1.3.36), encoded by Micrococcus_luteus_RIT305__.RAST.CDS.1204 or Micrococcus_luteus_RIT305__.RAST.CDS.1199.
- chorismate <=> Isochorismate in the cytoplasm. isochorismate synthase (EC 5.4.99.6), encoded by Micrococcus_luteus_RIT305__.RAST.CDS.1958.
- 2-Oxoglutarate + H+ + Isochorismate => 2-Succinyl-5-enolpyruvyl-6-hydroxy-3-cyclohexene-1-carboxylate + CO2 in the cytoplasm. 2-succinyl-5-enolpyruvyl-6-hydroxy-3-cyclohexene-1-carboxylic-acid synthase (EC 2.2.1.9), encoded by Micrococcus_luteus_RIT305__.RAST.CDS.1217 or Micrococcus_luteus_RIT305__.RAST.CDS.1186.

Subsystem: Ubiquinone and other terpenoid-quinone biosynthesis